One subsystem of Path2Models BMID000000142240, a genome-scale metabolic model of Ajellomyces capsulata (strain NAm1 / WU24): 3 reactions and 2 genes.
The model assigns no subsystems; reactions are grouped by the KEGG pathway of their KEGG reaction, so a group may be only a fragment of its pathway. Arrows are two-way because the pipeline did not curate directions.

- H2O + NADP(+) + 2,5-dioxopentanoate <=> 2 H(+) + 2-oxoglutarate + NADPH in the intracellular. 2,5-dioxopentanoate:NADP+ 5-oxidoreductase (EC 1.2.1.-, 1.2.1.26, 1.2.1.3), encoded by HCAG_08367.
- H2O + L-gulono-1,4-lactone <=> H(+) + L-gulonate in the intracellular. L-Gulono-1,4-lactone lactonohydrolase (EC 3.1.1.17, 3.1.1.25), encoded by HCAG_03025.
- 3 H(+) + NADH(2-) + D-glucarate <=> D-glucurono-6,3-lactone + 2 H2O + NAD(+) in the intracellular. D-Glucuronolactone:NAD+ oxidoreductase (EC 1.2.1.3), encoded by HCAG_08367.

Genes: HCAG_08367, HCAG_03025

Subsystem: Ascorbate and aldarate metabolism